Hsd17b4
Organism: Mus musculus (translated from human by orthology)
Evidence: text mining, prediction, high-throughput screens or automatic expansion of pathway diagrams; not curated as such by hand
Identifier: P51660
Protein name: Peroxisomal multifunctional enzyme type 2

Text-mined or predicted regulation:
Ppara (Peroxisome proliferator-activated receptor alpha) induces transcription of Hsd17b4 [GEREDB; PMID 10343282]
Sp1 induces transcription of Hsd17b4 [ExTRI, RegNetwork, TRED, DoRothEA confidence D; PMID 11374894]
Transcription factors without a cited paper, each regulates transcription of Hsd17b4: Cebpa, Ctcf, E2f1, Egr1, Ets1, Foxa1, Gata2, Gata3, Hnf4a, Prdm14, Stat1, Tfap2c [PAZAR, DoRothEA confidence D]